Organism: Setaria italica
Source: MapMan bin assignment (PLAZA 5.0)

Genes assigned to this bin (1):
- Seita.1G137500

MapMan bin: Nutrient uptake > metal homeostasis > iron > chelation-based strategy uptake > phytosiderophore biosynthesis > nicotianamine amino transferase
Identifier: 25.4.2.2.1.2
Parent bin: Nutrient uptake > metal homeostasis > iron > chelation-based strategy uptake > phytosiderophore biosynthesis
